Pathway: Glutathione metabolism - Mesomycoplasma neurolyticum
KEGG pathway mnu00480
Organism: Mesomycoplasma neurolyticum (Prokaryotes > Bacteria > Mycoplasmatota > Mesomycoplasma)
Derived from the reference map by orthology, which does not show that the pathway is active here.
Class: Metabolism > Metabolism of other amino acids

Reactions
- Cys-Gly => Glycine + L-Cysteine. Cys-Gly + H2O <=> L-Cysteine + Glycine (R00899, EC 3.4.11.1). Catalysed by leucyl aminopeptidase: pepA (NCTC10166_00747).
- R-S-Cysteinylglycine => S-Substituted L-cysteine + Glycine. R-S-Cysteinylglycine + H2O <=> S-Substituted L-cysteine + Glycine (R04951, EC 3.4.11.1). Catalysed by leucyl aminopeptidase: pepA.
